One subsystem of KBase model GCF_000026105.1, a genome-scale metabolic model of Pseudomonas entomophila L48: 5 reactions and 17 genes.
The model file names no subsystems; reactions are grouped by the subsystem or pathway that their identifiers have in BiGG, VMH, KEGG or MetaCyc, so a group may be only a fragment of its pathway.

1. 3-Oxopropanoate:NAD+ oxidoreductase (decarboxylating, CoA-acetylating), EC 1.2.1.18, 1.2.1.27
   NAD + CoA + 3-Oxopropanoate <=> NADH + CO2 + Acetyl-CoA  (cytosol)
   Genes: PSEEN_RS03180 and PSEEN_RS03245

2. L-Alanine:3-oxopropanoate aminotransferase, EC 2.6.1.18
   L-Alanine + 3-Oxopropanoate <=> Pyruvate + beta-Alanine  (cytosol)
   Genes: PSEEN_RS13350 and PSEEN_RS24490 and aptA

3. 3-aminopropanal:NAD+ oxidoreductase, EC 1.2.1.-, 1.2.1.19, 1.2.1.3
   NADH + 2 H+ + beta-Alanine <=> H2O + NAD + 3-Aminopropanal  (cytosol)
   Genes: PSEEN_RS09455 and PSEEN_RS13790 and PSEEN_RS25085 and PSEEN_RS14380 and exaC and PSEEN_RS01330 and PSEEN_RS03930 and PSEEN_RS13355

4. (R)-Pantoate:beta-alanine ligase (AMP-forming), EC 6.3.2.1
   ATP + beta-Alanine + Pantoate => PPi + AMP + 2 H+ + PAN  (cytosol)
   Genes: panC

5. 3-Hydroxypropionyl-CoA hydro-lyase, EC 4.2.1.116, 4.2.1.17
   3-Hydroxypropanoyl-CoA <=> H2O + Acrylyl-CoA  (cytosol)
   Genes: PSEEN_RS19955 and fadB and PSEEN_RS11895

Subsystem: beta-Alanine metabolism